A KEGG organism pathway
Organism: Halioglobus maricola (Prokaryotes > Bacteria > other Gammaproteobacteria > Halioglobus)
Genes are placed on KEGG's reference pathway by orthology. The organism may not use every step.

Reactions:
  L-Cysteate => Taurine. L-Cysteate <=> Taurine + CO2 (R01682, EC 4.1.1.15). Catalysed by glutamate decarboxylase: EY643_01000.
  L-Glutamate => 2-Oxoglutarate. L-Glutamate + NAD+ + H2O <=> 2-Oxoglutarate + Ammonia + NADH + H+ (R00243, EC 1.4.1.2). Catalysed by glutamate dehydrogenase: EY643_12365.
  Taurine => 5-L-Glutamyl-taurine. (5-L-Glutamyl)-peptide + Taurine <=> Peptide + 5-L-Glutamyl-taurine (R01687, EC 2.3.2.2). Catalysed by gamma-glutamyltranspeptidase / glutathione hydrolase: ggt (EY643_03450), EY643_09600, ggt (EY643_17995).
  L-Alanine <=> Pyruvate. L-Alanine + NAD+ + H2O <=> Pyruvate + Ammonia + NADH + H+ (R00396, EC 1.4.1.1). Catalysed by alanine dehydrogenase: ald (EY643_17560).
  3-Sulfino-L-alanine => Hypotaurine. 3-Sulfino-L-alanine <=> Hypotaurine + CO2 (R02466, EC 4.1.1.15). Catalysed by glutamate decarboxylase: EY643_01000.

The pathway described above: Taurine and hypotaurine metabolism - Halioglobus maricola
KEGG pathway halc00430
Class: Metabolism > Metabolism of other amino acids
